Thiamine diphosphate biosynthesis in Parasynechococcus marenigrum WH 8102

Class: Cofactor biosynthesis. Proteins placed by automatic annotation (unreviewed entries).

Sub-pathway: thiamine diphosphate from thiamine phosphate
Step 1 of 1: thiamine-phosphate kinase (EC 2.7.4.16). Genes: thiL (SYNW0031, Q7UA69)
  thiamine phosphate + ATP = thiamine diphosphate + ADP [RHEA:15913]

Not placed at a step:
Member: glycine oxidase (EC 1.4.3.19). Genes: thiO (SYNW2357, Q7U3S2)
  glycine + O2 + H2O = glyoxylate + H2O2 + NH4(+) [RHEA:11532]
